A KEGG organism pathway
Organism: Betta splendens (Siamese fighting fish) (Eukaryotes > Animals > Fishes > other Teleostei)
Derived from the reference map by orthology, which does not show that the pathway is active here.

## Reactions
  3-Methyl-2-oxobutanoic acid => L-Valine. L-Valine + 2-Oxoglutarate <=> 3-Methyl-2-oxobutanoic acid + L-Glutamate (R01214, EC 2.6.1.42). Catalysed by branched-chain amino acid aminotransferase: bcat2 (114860595), bcat1 (114863208).
  (S)-3-Methyl-2-oxopentanoic acid => L-Isoleucine. L-Isoleucine + 2-Oxoglutarate <=> (S)-3-Methyl-2-oxopentanoic acid + L-Glutamate (R02199, EC 2.6.1.42). Catalysed by branched-chain amino acid aminotransferase: bcat2, bcat1.
  L-Threonine => 2-Oxobutanoate. L-Threonine <=> 2-Oxobutanoate + Ammonia (R00996, EC 4.3.1.19). Catalysed by threonine dehydratase: 114842174; L-serine/L-threonine ammonia-lyase: sdsl (114848148), 114861994.
  L-Leucine <=> 4-Methyl-2-oxopentanoate. L-Leucine + 2-Oxoglutarate <=> 4-Methyl-2-oxopentanoate + L-Glutamate (R01090, EC 2.6.1.42). Catalysed by branched-chain amino acid aminotransferase: bcat2, bcat1.

This pathway is Valine, leucine and isoleucine biosynthesis - Betta splendens (Siamese fighting fish).
KEGG pathway bspl00290
Class: Metabolism > Amino acid metabolism
